Various types of N-glycan biosynthesis - Branchiostoma belcheri (Belcher's lancelet)
KEGG pathway bbel00513
Organism: Branchiostoma belcheri (Belcher's lancelet) (Eukaryotes > Animals > other Chordates > Cephalochordates)
Genes are placed on KEGG's reference pathway by orthology. The organism may not use every step.
Class: Metabolism > Glycan biosynthesis and metabolism

## Reactions
(Glc)3 (GlcNAc)2 (Man)9 (PP-Dol)1 + Protein asparagine => Dolichyl diphosphate + (Glc)3 (GlcNAc)2 (Man)9 (Asn)1. Protein asparagine + G00008 <=> Dolichyl diphosphate + G00009 (R05976, EC 2.4.99.18). Catalysed by dolichyl-diphosphooligosaccharide---protein glycosyltransferase: 109469391, 109474294; dolichyl-diphosphooligosaccharide---protein glycosyltransferase subunit 1 (ribophorin I): 109477340; dolichyl-diphosphooligosaccharide---protein glycosyltransferase subunit 2 (ribophorin II): 109483069; dolichyl-diphosphooligosaccharide---protein glycosyltransferase subunit DAD1/OST2: 109473738; dolichyl-diphosphooligosaccharide---protein glycosyltransferase subunit DDOST/WBP1: 109472652; dolichyl-diphosphooligosaccharide---protein glycosyltransferase subunit MAGT1/TUSC3: 109487835; oligosaccharyltransferase complex subunit OSTC: 109485526; dolichyl-diphosphooligosaccharide--protein glycosyltransferase subunit KCP2: 109480758.
(GlcNAc)2 (Man)9 (Asn)1 => (GlcNAc)2 (Man)8 (Asn)1. H2O + G00011 <=> D-Mannose + G10694 (R06722, EC 3.2.1.209). Catalysed by endoplasmic reticulum Man9GlcNAc2 1,2-alpha-mannosidase: 109466152.
(GlcNAc)2 (Man)8 (Asn)1 => (GlcNAc)2 (Man)5 (Asn)1. G10694 + 3 H2O <=> G00012 + 3 D-Mannose (R12479, EC 3.2.1.113). Catalysed by mannosyl-oligosaccharide alpha-1,2-mannosidase: 109487365.
(GlcNAc)2 (Man)5 (Asn)1 => (GlcNAc)3 (Man)5 (Asn)1. UDP-N-acetyl-D-glucosamine + G00012 <=> UDP + G00013 (R05983, EC 2.4.1.101). Catalysed by alpha-1,3-mannosyl-glycoprotein beta-1,2-N-acetylglucosaminyltransferase: 109468727.
(GlcNAc)3 (Man)5 (Asn)1 => (GlcNAc)3 (Man)3 (Asn)1. G00013 + 2 H2O <=> G00014 + 2 alpha-D-Mannose (R05984, EC 3.2.1.114). Catalysed by alpha-mannosidase II: 109468568.
(GlcNAc)3 (Man)3 (Asn)1 => (GlcNAc)4 (Man)3 (Asn)1. UDP-N-acetyl-D-glucosamine + G00014 <=> UDP + G00015 (R05985, EC 2.4.1.143). Catalysed by alpha-1,6-mannosyl-glycoprotein beta-1,2-N-acetylglucosaminyltransferase: 109475586.
(GlcNAc)4 (Man)3 (Asn)1 => Core fucose. GDP-L-fucose + G00015 <=> GDP + Core fucose (R05988, EC 2.4.1.68). Catalysed by glycoprotein 6-alpha-L-fucosyltransferase: 109482802.
Core fucose => (Gal)2 (GlcNAc)4 (LFuc)1 (Man)3 (Asn)1. 2 UDP-D-galactose + Core fucose <=> 2 UDP + G00017 (R05989, EC 2.4.1.38). Catalysed by beta-1,4-galactosyltransferase 2: 109465953.
(GlcNAc)4 (Man)3 (Xyl)1 (Asn)1 => (GlcNAc)4 (LFuc)1 (Man)3 (Xyl)1 (Asn)1. GDP-L-fucose + G00179 <=> GDP + G13056 (R09318, EC 2.4.1.214). Catalysed by glycoprotein 3-alpha-L-fucosyltransferase: 109461731, 109462467, 109466362, 109467558, 109467559, 109468794, 109470793, 109472650, 109473253, 109485218.
(GlcNAc)3 (Man)3 (Asn)1 => (GlcNAc)3 (LFuc)1 (Man)3 (Asn)1. GDP-L-fucose + G00014 <=> GDP + G10770 (R09319, EC 2.4.1.68). Catalysed by glycoprotein 6-alpha-L-fucosyltransferase: 109482802.
(Gal)1 (GlcNAc)3 (LFuc)1 (Man)3 (Asn)1 => (Gal)1 (GlcNAc)2 (LFuc)1 (Man)3 (Asn)1. G13057 + H2O <=> N-Acetyl-D-glucosamine + G13058 (R09323, EC 3.2.1.52). Catalysed by hexosaminidase: 109488257.
(GlcNAc)3 (LFuc)1 (Man)3 (Asn)1 => (GlcNAc)3 (LFuc)2 (Man)3. GDP-L-fucose + G10770 <=> GDP + G05477 (R11318, EC 2.4.1.214). Catalysed by glycoprotein 3-alpha-L-fucosyltransferase: 109461731, 109462467, 109466362, 109467558, 109467559, 109468794, 109470793, 109472650, 109473253, 109485218.
UDP-N-acetyl-D-glucosamine + N-Acetyl-D-glucosaminyldiphosphodolichol <=> UDP + N,N'-Chitobiosyldiphosphodolichol (R05970, EC 2.4.1.141). Catalysed by beta-1,4-N-acetylglucosaminyltransferase: 109468684; beta-1,4-N-acetylglucosaminyltransferase: 109486168.
GDP-D-mannose + N,N'-Chitobiosyldiphosphodolichol <=> GDP + G00003 (R05972, EC 2.4.1.142). Catalysed by beta-1,4-mannosyltransferase: 109483457.
GDP-D-mannose + G00003 <=> GDP + G00004 (R05973, EC 2.4.1.132). Catalysed by alpha-1,3/alpha-1,6-mannosyltransferase: 109483556.
UDP-N-acetyl-D-glucosamine + G00015 <=> UDP + G00020 (R05987, EC 2.4.1.145). Catalysed by alpha-1,3-mannosylglycoprotein beta-1,4-N-acetylglucosaminyltransferase A/B: 109467986.
G00005 + GDP-D-mannose <=> G10526 + GDP (R06127, EC 2.4.1.131). Catalysed by alpha-1,2-mannosyltransferase: 109467816.
G10526 + GDP-D-mannose <=> G00006 + GDP (R06128, EC 2.4.1.131). Catalysed by alpha-1,2-mannosyltransferase: 109467816.
GDP-D-mannose + G00004 <=> GDP + G00005 (R06238, EC 2.4.1.257). Catalysed by alpha-1,3/alpha-1,6-mannosyltransferase: 109483556.
Dolichyl phosphate D-mannose + G00006 <=> Dolichyl phosphate + G10595 (R06258, EC 2.4.1.258). Catalysed by alpha-1,3-mannosyltransferase: 109472651.
Dolichyl phosphate D-mannose + G10596 <=> Dolichyl phosphate + G10597 (R06260, EC 2.4.1.260). Catalysed by alpha-1,6-mannosyltransferase: 109472143.
Dolichyl phosphate D-mannose + G10597 <=> Dolichyl phosphate + G00007 (R06261, EC 2.4.1.261). Catalysed by alpha-1,2-mannosyltransferase: 109466947.

## Interactions and regulation (reference wiring, genes placed by orthology)
Key: -> activation, -| inhibition, => induced expression, =| repressed expression, --- binding, -+- dissociation, ..> indirect effect, -/- lost interaction, ... state change.
109466152 [MAN1B] is linked to 109487365 [MAN1A_C] (relation type not given)
109487365 [MAN1A_C] is linked to 109468727 [MGAT1] (relation type not given)
109468727 [MGAT1] is linked to 109468568 [MAN2] (relation type not given)
109468568 [MAN2] is linked to 109475586 [MGAT2] (relation type not given)
109461731 [glycoprotein 3-alpha-L-fucosyltransferase] group (109461731 [glycoprotein 3-alpha-L-fucosyltransferase], 109462467 [glycoprotein 3-alpha-L-fucosyltransferase], 109466362 [glycoprotein 3-alpha-L-fucosyltransferase], 109467558 [glycoprotein 3-alpha-L-fucosyltransferase], 109467559 [glycoprotein 3-alpha-L-fucosyltransferase], 109468794 [glycoprotein 3-alpha-L-fucosyltransferase], 109470793 [glycoprotein 3-alpha-L-fucosyltransferase], 109472650 [glycoprotein 3-alpha-L-fucosyltransferase], 109473253 [glycoprotein 3-alpha-L-fucosyltransferase], 109485218 [glycoprotein 3-alpha-L-fucosyltransferase]) is linked to 109462415 [HEXA_B] group (109462415 [HEXA_B], 109465161 [HEXA_B], 109465357 [HEXA_B], 109465383 [HEXA_B], 109479220 [HEXA_B]) (relation type not given)

## Other genes on the map
109465772: CMP-N-acetylneuraminate-beta-1,4-galactoside alpha-2,3-sialyltransferase-like [K00781; EC 2.4.3.6]
109467550: CMP-N-acetylneuraminate-beta-1,4-galactoside alpha-2,3-sialyltransferase-like [K00781; EC 2.4.3.6]
109470807: carbohydrate 4-sulfotransferase 9 [K09673; EC 2.8.2.-]
109462415: beta-hexosaminidase subunit alpha-like isoform X1 [K12373; EC 3.2.1.52]
109465161: beta-hexosaminidase subunit beta-like [K12373; EC 3.2.1.52]
109465357: beta-hexosaminidase subunit beta-like [K12373; EC 3.2.1.52]
109465383: beta-hexosaminidase subunit beta-like [K12373; EC 3.2.1.52]
109479220: LOW QUALITY PROTEIN: beta-hexosaminidase subunit alpha-like [K12373; EC 3.2.1.52]
109469461: alpha-1,3-mannosyl-glycoprotein 4-beta-N-acetylglucosaminyltransferase C-like [K13748; EC 2.4.1.201, 2.4.1.145]

## Modules complete in this genome
N-glycosylation by oligosaccharyltransferase (M00072)
